A KEGG organism pathway
Organism: Alexandromys fortis (reed vole) (Eukaryotes > Animals > Mammals > Rodents)
The steps and any description are KEGG's general ones. This genome's genes are matched to them by orthology.

## Genes
Dntt (126505537): DNA nucleotidylexotransferase isoform X1 [K00977; EC 2.7.7.31]
Cd38 (126506475): ADP-ribosyl cyclase/cyclic ADP-ribose hydrolase 1 isoform X1 [K01242; EC 3.2.2.6, 2.4.99.20]
Mme (126504862): neprilysin [K01389; EC 3.4.24.11]
Tnf (126494877): tumor necrosis factor [K03156]
Cd55 (126505053): decay accelerating factor [K04006]
Cd59 (126504662): CD59 antigen [K04008]
Cr2 (126505312): complement receptor type 2 [K04012]
Il1a (126496717): interleukin-1 alpha isoform X1 [K04383]
Il1r1 (126496981): interleukin-1 receptor type 1 [K04386]
Il1r2 (126496982): interleukin-1 receptor type 2 isoform X1 [K04387]
Cd14 (126493390): monocyte differentiation antigen CD14 [K04391]
Il1b (126496850): interleukin-1 beta [K04519]
Il3ra (126495531): interleukin-3 receptor subunit alpha isoform X1 [K04737]
Il6r (126516136): interleukin-6 receptor subunit alpha [K05055]
Il11ra (126509808): interleukin-11 receptor subunit alpha isoform X1 [K05056]
Csf3r (126507300): granulocyte colony-stimulating factor receptor isoform X1 [K05061]
126494996: granulocyte-macrophage colony-stimulating factor receptor subunit alpha-like [K05066]
Il5ra (126506112): interleukin-5 receptor subunit alpha [K05067]
Il2ra (126506730): interleukin-2 receptor subunit alpha [K05068]
Il4r (126502313): interleukin-4 receptor subunit alpha isoform X1 [K05071]
Il7r (126499758): interleukin-7 receptor subunit alpha isoform X1 [K05072]
126497707: interleukin-9 receptor-like [K05073]
Epor (126490575): erythropoietin receptor isoform X1 [K05079]
Csf1r (126511027): macrophage colony-stimulating factor 1 receptor isoform X1 [K05090; EC 2.7.10.1]
Kit (126506503): mast/stem cell growth factor receptor Kit isoform X1 [K05091; EC 2.7.10.1]
Flt3 (126513533): receptor-type tyrosine-protein kinase FLT3 [K05092; EC 2.7.10.1]
Il6 (126491159): interleukin-6 [K05405]
Il11 (126493667): interleukin-11 isoform X1 [K05417]
Csf3 (126510365): granulocyte colony-stimulating factor [K05423]
Csf2 (126510957): granulocyte-macrophage colony-stimulating factor [K05427]
Il5 (126510951): interleukin-5 [K05428]
Il4 (126510971): interleukin-4 [K05430]
Il7 (126513375): interleukin-7 isoform X1 [K05431]
Epo (126494007): erythropoietin [K05437]
Csf1 (126491876): macrophage colony-stimulating factor 1 isoform X1 [K05453]
Flt3lg (126488166): fms-related tyrosine kinase 3 ligand isoform X1 [K05454]
Kitlg (126497457): kit ligand isoform X1 [K05461]
Cd44 (126504673): CD44 antigen [K06256]
Cd36 (126500132): platelet glycoprotein 4 [K06259]
Gp5 (126512145): platelet glycoprotein V [K06260]
Gp1ba (126514051): platelet glycoprotein Ib alpha chain [K06261]
Gp1bb (126489025): platelet glycoprotein Ib beta chain [K06262]
Gp9 (126515635): platelet glycoprotein IX [K06263]
Cd2 (126510832): T-cell surface glycoprotein CD2 [K06449]
Cd3d (126510037): T-cell surface glycoprotein CD3 delta chain isoform X1 [K06450]
Cd3e (126510033): T-cell surface glycoprotein CD3 epsilon chain [K06451]
Cd3g (126510036): T-cell surface glycoprotein CD3 gamma chain [K06452]
Cd4 (126514916): T-cell surface glycoprotein CD4 isoform X1 [K06454]
Cd5 (126498545): T-cell surface glycoprotein CD5 [K06455]
Cd7 (126500552): T-cell surface glycoprotein CD7 [K06457]
Cd8a (126491054): T-cell surface glycoprotein CD8 alpha chain [K06458]
Cd8b (126491049): T-cell surface glycoprotein CD8 beta chain [K06459]
126497049: uncharacterized protein LOC126497049 [K06460]
126506008: CD9 antigen-like [K06460]
Cd9 (126514902): CD9 antigen [K06460]
Itgam (126515976): integrin alpha-M isoform X1 [K06461]
Cd19 (126488248): B-lymphocyte antigen CD19 [K06465]
Ms4a1 (126498488): B-lymphocyte antigen CD20 [K06466]
Cd22 (126486638): CD22 antigen [K06467]
Fcer2 (126491609): low affinity immunoglobulin epsilon Fc receptor [K06468]
Cd24 (126487632): signal transducer CD24 [K06469]
Cd34 (126505373): CD34 antigen [K06474]
Cd37 (126488184): CD37 antigen [K06475]
Itga2b (126510551): integrin alpha 2B [K06476]
Itga1 (126507956): integrin alpha 1 [K06480]
Itga2 (126507958): integrin alpha 2 [K06481]
Itga3 (126510377): integrin alpha 3 [K06482]
Itga4 (126487664): integrin alpha 4 [K06483]
Itga5 (126491193): integrin alpha 5 [K06484]
Itga6 (126489011): integrin alpha 6 [K06485]
Itgb3 (126487550): integrin beta-3 isoform X1 [K06493]
Fcgr1a (126490040): high affinity immunoglobulin gamma Fc receptor I isoform X1 [K06498]
Tfrc (126512208): transferrin receptor protein 1 [K06503]
126513259: glycophorin A [K06575]
126494845: rano class II histocompatibility antigen, A beta chain-like [K06752]
126494850: H-2 class II histocompatibility antigen, E-D beta chain-like isoform X1 [K06752]
126494852: H-2 class II histocompatibility antigen, E-U alpha chain [K06752]
126494853: HLA class II histocompatibility antigen, DO beta chain-like [K06752]
126494854: rano class II histocompatibility antigen, B-1 beta chain-like isoform X1 [K06752]
126494856: H-2 class II histocompatibility antigen, A-R alpha chain-like [K06752]
126494857: H-2 class II histocompatibility antigen, A-F alpha chain-like [K06752]
126494858: HLA class II histocompatibility antigen, DR beta 5 chain-like [K06752]
126495602: rano class II histocompatibility antigen, A beta chain [K06752]
126495603: H-2 class II histocompatibility antigen, A-F alpha chain-like [K06752]
126495604: H-2 class II histocompatibility antigen, A-R alpha chain-like [K06752]
126496141: rano class II histocompatibility antigen, A beta chain-like [K06752]
126499777: class II histocompatibility antigen, M alpha chain [K06752]
126499785: HLA class II histocompatibility antigen, DO alpha chain [K06752]
126499788: HLA class II histocompatibility antigen, DP beta 1 chain-like [K06752]
126499795: RLA class II histocompatibility antigen, DP alpha-1 chain [K06752]
126500662: rano class II histocompatibility antigen, B-1 beta chain-like [K06752]
126502560: HLA class II histocompatibility antigen, DO beta chain isoform X1 [K06752]
126502685: class II histocompatibility antigen, M beta 1 chain [K06752]
Thpo (126504255): thrombopoietin isoform X1 [K06854]
Anpep (126508678): aminopeptidase N [K11140; EC 3.4.11.2]

The pathway described above: Hematopoietic cell lineage - Alexandromys fortis (reed vole)
KEGG pathway mfot04640
Class: Organismal Systems > Immune system
